trehalose biosynthesis I

Organism: Eucalyptus grandis
Source: EgrandisCyc enzyme list, placed on PMN pathways by enzyme name (computationally predicted pathway/genome database)

Steps:
1. UDP-α-D-glucose + D-glucopyranose 6-phosphate => α,α-trehalose 6-phosphate + UDP + H+ (EC 2.4.1.15; TREHALOSE6PSYN-RXN)
   enzyme: trehalose-6-phosphate synthase, encoded by Eucgr.A01931, Eucgr.G02474, Eucgr.D00465, Eucgr.F03232, Eucgr.B02686, Eucgr.B03950, Eucgr.B00354, Eucgr.E00259, Eucgr.C00201
2. α,α-trehalose 6-phosphate + H2O => α,α-trehalose + phosphate (EC 3.1.3.12; TREHALOSEPHOSPHA-RXN)
   enzyme: trehalose-6-phosphate phosphatase, encoded by Eucgr.A02889, Eucgr.D02367, Eucgr.D02031, Eucgr.F00298, Eucgr.F02439, Eucgr.B02686, Eucgr.B03950, Eucgr.B00354, Eucgr.E00460, Eucgr.I00423, Eucgr.K00334

Genes (17): Eucgr.A01931, Eucgr.G02474, Eucgr.D00465, Eucgr.F03232, Eucgr.B02686, Eucgr.B03950, Eucgr.B00354, Eucgr.E00259, Eucgr.C00201, Eucgr.A02889, Eucgr.D02367, Eucgr.D02031, Eucgr.F00298, Eucgr.F02439, Eucgr.E00460, Eucgr.I00423, Eucgr.K00334

Identifier: TRESYN-PWY
Synonyms: trehalose biosynthesis
Pathway class: Trehalose Biosynthesis
Linked pathways: α,α-trehalose -> trehalose degradation II (cytosolic)
Evidence in the reference record: experimental

Summary (from the reference record of this pathway):
General Information: α,α-trehalose is a disaccharide widespread among microorganisms and invertebrates [PMID 4377836], where it plays a role in stress protection, particularly with regard to desiccation, freezing, and heat stress [PMID 2256682, 9302019]. Until recently, it was thought that plants did not produce trehalose. However, using GC-MS and NMR analysis, trehalose was shown to be produced in Arabidopsis [PMID 11520870]. In fact, an Arabidopsis mutant with a T-DNA insertion disrupting AtTPS1 is embryo lethal, indicating that trehalose synthesis plays an essential role in plants [PMID 11851922]. The biosynthesis pathway is the same for all species and comprises two steps: the formation of α,α-trehalose 6-phosphate from glucose and glucose 6-phosphate by a trehalose-6-phosphate synthase (TPS) and the conversion of this compound into trehalose by a trehalose-phosphatase (TPP). In Arabidopsis, a large number of genes were shown to be structurally related to both TPSs and TPPs [PMID 11701378], however, only a handful have been shown so far to possess those activities [PMID 11520870].
